Organism: Guyparkeria halophila. Proteins placed by automatic annotation (unreviewed entries).

Sub-pathway: CDP-diacylglycerol from sn-glycerol 3-phosphate
Step 3 of 3: phosphatidate cytidylyltransferase (EC 2.7.7.41). Genes: GM160_09060 (A0A6I6CXA3)
  a 1,2-diacyl-sn-glycero-3-phosphate + CTP + H(+) = a CDP-1,2-diacyl-sn-glycerol + diphosphate [RHEA:16229]

Pathway: CDP-diacylglycerol biosynthesis (phospholipid metabolism) in Guyparkeria halophila.
